L-kynurenine degradation in Athene cunicularia

Class: Amino-acid degradation. Proteins placed by automatic annotation (unreviewed entries).

Sub-pathway: kynurenate from L-kynurenine
Step 1 of 2: kynurenine--oxoglutarate transaminase (EC 2.6.1.7); cysteine-S-conjugate beta-lyase (EC 4.4.1.13); kynurenine--glyoxylate transaminase (EC 2.6.1.63). Genes: KYAT3 (A0A663MHA7)
  L-kynurenine + 2-oxoglutarate = kynurenate + L-glutamate + H2O [RHEA:65560]
  an S-substituted L-cysteine + H2O = a thiol + pyruvate + NH4(+) [RHEA:18121]
  L-kynurenine + glyoxylate = kynurenate + glycine + H2O [RHEA:65896]
  3-hydroxy-L-kynurenine + glyoxylate = xanthurenate + glycine + H2O [RHEA:65900]
